Cytokine-cytokine receptor interaction - Buteo buteo (common buzzard)
KEGG pathway bbut04060
Organism: Buteo buteo (common buzzard) (Eukaryotes > Animals > Birds > Accipitriformes)
Projected from a reference pathway through KEGG orthologs, so not all of it need apply to this organism.
Only part of this genome's gene assignments is listed here.
Class: Environmental Information Processing > Signaling molecules and interaction

Cytokines are soluble extracellular proteins or glycoproteins that are crucial intercellular regulators and mobilizers of cells engaged in innate as well as adaptive inflammatory host defenses, cell growth, differentiation, cell death, angiogenesis, and development and repair processes aimed at the restoration of homeostasis. Cytokines are released by various cells in the body, usually in response to an activating stimulus, and they induce responses through binding to specific receptors on the cell surface of target cells. Cytokines can be grouped by structure into different families and their receptors can likewise be grouped.

## Interactions and regulation (reference wiring, genes placed by orthology)
* Key: -> activation, -| inhibition, => induced expression, =| repressed expression, --- binding, -+- dissociation, ..> indirect effect, -/- lost interaction, ... state change.
* IL6 -> the complex of IL6ST + IL6R
* 142027079 [IFNA]/142027148 [IFNA] -> the complex of IFNAR2 + IFNAR1
* 142026274 [TNF] -> TNFRSF1A; 142030924 [TNFRSF1B]
* 142033389 [CCL4]/142033392 [CCL4] -> 142043704 [CCR5]/142043719 [CCR5]
* 142031474 [IL8] group (142031474 [IL8], 142031514 [IL8], 142036311 [IL8], 142036734 [IL8]) -> 142031661 [CXCR2]
* IL4 -> the complex of IL4R + IL2RG
* IL7 -> the complex of IL7R + IL2RG
* IL12A/IL12B/142032025 [IL12B] -> the complex of IL12RB2 + IL12RB1
* IL23A -> IL12RB1
* 142026446 [IFNB] group (142026446 [IFNB], 142026453 [IFNB], 142026483 [IFNB], 142026490 [IFNB], 142026496 [IFNB], 142026583 [IFNB], 142026586 [IFNB], 142026594 [IFNB], 142026595 [IFNB], 142026597 [IFNB], 142026598 [IFNB], 142026600 [IFNB], 142026601 [IFNB], 142026603 [IFNB], 142026604 [IFNB], 142026605 [IFNB], 142026614 [IFNB], 142026615 [IFNB], 142026617 [IFNB], 142026619 [IFNB], 142026620 [IFNB], 142026788 [IFNB], 142027011 [IFNB], 142027012 [IFNB]) -> the complex of IFNAR2 + IFNAR1
* IFNG -> the complex of IFNGR2 + IFNGR1
* TNFSF14 -> TNFRSF14
* FASLG -> FAS
* TGFB1 is linked to the complex of TGFBR1 + TGFBR2/142031425 [TGFBR2] (relation type not given)
* TGFB2 is linked to the complex of TGFBR1 + TGFBR2/142031425 [TGFBR2] (relation type not given)
* TGFB3 is linked to the complex of TGFBR1 + TGFBR2/142031425 [TGFBR2] and the complex of ACVRL1 + TGFBR2/142031425 [TGFBR2] (relation type not given)
* GDF15 is linked to TGFBR2/142031425 [TGFBR2] (relation type not given)
* BMP4 -> the complex of BMPR1A + ACVR2A; the complex of BMPR1A + ACVR2B; the complex of BMPR1A + BMPR2; the complex of ACVR2A + BMPR1B; the complex of BMPR1B + ACVR2B; the complex of BMPR2 + BMPR1B
* GDF5 -> the complex of BMPR1A + ACVR2A; the complex of BMPR1A + ACVR2B; the complex of BMPR1A + BMPR2; the complex of ACVR2A + BMPR1B; the complex of BMPR1B + ACVR2B; the complex of BMPR2 + BMPR1B
* GDF6 -> the complex of BMPR1A + ACVR2A; the complex of BMPR1A + ACVR2B; the complex of BMPR1A + BMPR2; the complex of ACVR2A + BMPR1B; the complex of BMPR1B + ACVR2B; the complex of BMPR2 + BMPR1B
* 142033390 [CCL5] -> 142043704 [CCR5]/142043719 [CCR5]
* IL15 -> the complex of 142029689 [IL15RA] + IL2RG + IL2RB
* IL21 -> the complex of IL21R + IL2RG
* EBI3 -> IL6ST
* 142037670 [IL1B] -> the complex of IL1RAP + 142044806 [IL1R1]; IL1R2
* 142038303 [IL36RN] -> IL1RAP
* TNFSF15 -> TNFRSF25
* TNFSF10 -> 142038271 [TNFRSF10A_B]/142040272 [TNFRSF10A_B]
* GDF2 is linked to the complex of ACVRL1 + ACVR2A and the complex of ACVRL1 + BMPR2 (relation type not given)
* INHA is linked to ACVR2A and ACVR2B (relation type not given)
* BMP3 is linked to ACVR2B (relation type not given)
* GDF7 -> the complex of BMPR1A + ACVR2A; the complex of BMPR1A + ACVR2B; the complex of BMPR1A + BMPR2; the complex of ACVR2A + BMPR1B; the complex of BMPR1B + ACVR2B; the complex of BMPR2 + BMPR1B
* CXCL12 -> CXCR4; ACKR3
* CNTF -> the complex of CNTFR + IL6ST
* LIF -> IL6ST
* IL18 -> the complex of IL18RAP + IL18R1
* EDA -> EDAR
* EDA -> EDA2R
* NGF -> NGFR
* GDF10 is linked to the complex of ACVR1B + ACVR2A (relation type not given)
* GDF11 is linked to the complex of TGFBR1 + ACVR2A, the complex of TGFBR1 + ACVR2B, the complex of ACVR1B + ACVR2A and the complex of ACVR1B + ACVR2B (relation type not given)
* IL4 -> IL4R; the complex of IL13RA1 + IL4R; the complex of IL4R + 142043195 [IL13RA2]
* 142041165 [IL17A] -> the complex of IL17RA + IL17RC
* TNFSF11 -> TNFRSF11B; TNFRSF11A
* INHBA is linked to the complex of ACVR1B + ACVR2A and the complex of ACVR1B + ACVR2B (relation type not given)
* GDF1 is linked to the complex of ACVR1B + ACVR2A, the complex of ACVR1B + ACVR2B, the complex of ACVR1C + ACVR2A and the complex of ACVR1C + ACVR2B (relation type not given)
* NODAL is linked to the complex of ACVR1B + ACVR2A, the complex of ACVR1B + ACVR2B, the complex of ACVR1C + ACVR2A and the complex of ACVR1C + ACVR2B (relation type not given)
* MSTN -> the complex of TGFBR1 + ACVR2B; the complex of ACVR1B + ACVR2B
* BMP5 -> ACVR2A; ACVR2B; BMPR2; the complex of BMPR1A + ACVR2A; the complex of BMPR1A + ACVR2B; the complex of BMPR1A + BMPR2; the complex of BMPR1B + ACVR2A; the complex of BMPR1B + ACVR2B; the complex of BMPR2 + BMPR1B
* BMP6 -> ACVR2A; ACVR2B; BMPR2; the complex of BMPR1A + ACVR2A; the complex of BMPR1A + ACVR2B; the complex of BMPR1A + BMPR2; the complex of BMPR1B + ACVR2A; the complex of BMPR1B + ACVR2B; the complex of BMPR2 + BMPR1B
* BMP7 -> ACVR2A; ACVR2B; BMPR2; the complex of BMPR1A + ACVR2A; the complex of BMPR1A + ACVR2B; the complex of BMPR1A + BMPR2; the complex of BMPR1B + ACVR2A; the complex of BMPR1B + ACVR2B; the complex of BMPR2 + BMPR1B
* 142040098 [BMP8] -> ACVR2A; ACVR2B; BMPR2; the complex of BMPR1A + ACVR2A; the complex of BMPR1A + ACVR2B; the complex of BMPR1A + BMPR2; the complex of BMPR1B + ACVR2A; the complex of BMPR1B + ACVR2B; the complex of BMPR2 + BMPR1B
* IL10 -> the complex of IL10RB + IL10RA
* 142041164 [IL17F] -> the complex of IL17RA + IL17RC
* CD40LG -> CD40
* GDF9 is linked to the complex of ACVR1B + BMPR2 (relation type not given)
* CCL20 -> CCR6
* 142036843 [CX3CL1] -> CX3CR1
* 142035115 [GH] -> GHR
* PRL/142045546 [PRL] -> PRLR
* THPO -> MPL
* 142043922 [IL20] -> the complex of IL20RA + IL20RB; the complex of IL22RA1 + IL20RB
* IL22 -> the complex of IL10RB + IL22RA1
* IL26 -> the complex of IL20RA + IL10RB
* IL16 -> CD4
* TNFSF13B -> TNFRSF17; TNFRSF13B; TNFRSF13C
* AMH is linked to AMHR2 and the complex of BMPR1A + AMHR2 (relation type not given)
* LEP -> LEPR
* 142031062 [IFNL2_3] -> the complex of IL10RB + IFNLR1
* IL34 -> CSF1R
* CSF1 -> CSF1R

## Genes
* NGF (142043945): beta-nerve growth factor [K02582]
* NGFR (142035071): tumor necrosis factor receptor superfamily member 16 [K02583]
* 142026274: tumor necrosis factor superfamily, member 2 [K03156]
* TNFRSF1A (142033891): tumor necrosis factor receptor superfamily member 1A isoform X1 [K03158]
* CD40 (142028796): tumor necrosis factor receptor superfamily member 5 [K03160]
* CD40LG (142043145): tumor necrosis factor ligand superfamily member 5 [K03161]
* 142043704: C-C chemokine receptor type 5 [K04180]
* 142043719: C-C chemokine receptor type 5 [K04180]
* CCR6 (142034990): C-C chemokine receptor type 6 [K04181]
* CCR7 (142035100): C-C chemokine receptor type 7 [K04182]
* CCR9 (142028674): C-C chemokine receptor type 9 [K04184]
* CCR10 (142035111): C-C chemokine receptor type 10 [K04185]
* ACKR4 (142043609): atypical chemokine receptor 4 [K04186]
* CXCR4 (142031681): C-X-C chemokine receptor type 4 [K04189]
* CXCR6 (142028673): C-X-C chemokine receptor type 6 [K04191]
* CX3CR1 (142043974): CX3C chemokine receptor 1 [K04192]
* ACKR3 (142031051): C-X-C chemokine receptor type 7 (atypical chemokine receptor 3) [K04304]
* 142044806: interleukin 1 receptor type I [K04386]
* IL1R2 (142044807): interleukin 1 receptor type II [K04387]
* 142031425: TGF-beta receptor type-2 [K04388; EC 2.7.11.30]
* TGFBR2 (142042757): TGF-beta receptor type-2 isoform X1 [K04388; EC 2.7.11.30]
* FASLG (142035424): tumor necrosis factor ligand superfamily member 6 [K04389]
* FAS (142030217): tumor necrosis factor receptor superfamily member 6 isoform X1 [K04390]
* 142037670: interleukin 1 beta [K04519]
* BMP4 (142031804): bone morphogenetic protein 4 [K04662]
* BMP5 (142040915): bone morphogenetic protein 5 [K04663]
* GDF5 (142045247): growth differentiation factor 5 [K04664]
* AMH (142035742): anti-mullerian hormone [K04665]
* NODAL (142037628): nodal [K04666]
* INHBA (142043328): inhibin beta A chain [K04667]
* ACVR2A (142031484): activin receptor type-2A [K04670; EC 2.7.11.30]
* BMPR2 (142031181): bone morphogenetic protein receptor type-2 [K04671; EC 2.7.11.30]
* AMHR2 (142040821): anti-mullerian hormone receptor type-2 [K04672; EC 2.7.11.30]
* BMPR1A (142030090): bone morphogenetic protein receptor type-1A [K04673; EC 2.7.11.30]
* TGFBR1 (142042455): TGF-beta receptor type-1 isoform X1 [K04674; EC 2.7.11.30]
* IFNG (142044903): interferon gamma [K04687]
* TNFSF10 (142032597): tumor necrosis factor ligand superfamily member 10 isoform X1 [K04721]
* 142038271: tumor necrosis factor receptor superfamily member 10A/B [K04722]
* 142040272: tumor necrosis factor receptor superfamily member 10A/B [K04722]
* IL1RAP (142032693): interleukin 1 receptor accessory protein [K04723]
* 142041726: cytokine receptor common subunit beta [K04738]
* CSF2RB (142041727): cytokine receptor common subunit beta [K04738]
* 142031661: C-X-C chemokine receptor type 2 [K05050]
* IL6R (142037061): interleukin 6 receptor [K05055]
* IL11RA (142026939): interleukin 11 receptor alpha [K05056]
* 142027529: oncostatin M receptor [K05057]
* CNTFR (142027001): ciliary neurotrophic factor receptor [K05059]
* IL6ST (142027414): interleukin 6 signal transducer [K05060]
* CSF3R (142040031): granulocyte colony-stimulating factor receptor [K05061]
* LEPR (142035303): leptin receptor [K05062]
* IL12RB1 (142035666): interleukin 12 receptor beta-1 [K05063]
* IL12RB2 (142035310): interleukin 12 receptor beta-2 [K05064]
* IL5RA (142042590): interleukin 5 receptor alpha [K05067]
* 142030526: interleukin 2 receptor alpha [K05068]
* IL2RB (142041723): interleukin-2 receptor subunit beta isoform X1 [K05069]
* IL2RG (142043242): cytokine receptor common subunit gamma [K05070]
* IL4R (142045143): interleukin 4 receptor [K05071]
* IL7R (142026641): interleukin 7 receptor [K05072]
* 142045267: interleukin 9 receptor [K05073]
* 142029689: interleukin 15 receptor alpha [K05074]
* IL21R (142045144): interleukin 21 receptor [K05075]
* IL13RA1 (142043060): interleukin 13 receptor alpha-1 [K05076]
* 142043195: interleukin 13 receptor alpha-2 [K05077]
* CRLF2 (142044728): thymic stromal-derived lymphopoietin receptor [K05078]
* GHR (142027382): growth hormone receptor [K05080]
* PRLR (142026443): prolactin receptor [K05081]
* MPL (142036129): thrombopoietin receptor [K05082]
* CSF1R (142044280): macrophage colony-stimulating factor 1 receptor [K05090; EC 2.7.10.1]
* IFNAR1 (142033659): interferon alpha/beta receptor 1 isoform X1 [K05130]
* IFNAR2 (142033661): interferon alpha/beta receptor 2 isoform X1 [K05131]
* IFNGR1 (142034461): interferon gamma receptor 1 [K05132]
* IFNGR2 (142033657): interferon gamma receptor 2 [K05133]
* IL10RA (142034920): interleukin 10 receptor alpha [K05134]
* IL10RB (142033660): interleukin 10 receptor beta [K05135]
* IL20RA (142034964): interleukin 20 receptor alpha [K05136]
* IL20RB (142045604): interleukin 20 receptor beta [K05137]
* IL22RA1 (142040626): interleukin 22 receptor alpha 1 [K05138]
* IFNLR1 (142040627): interferon lambda receptor 1 [K05140]
* 142030924: tumor necrosis factor receptor superfamily member 1B [K05141]
* TNFRSF4 (142030858): tumor necrosis factor receptor superfamily member 4 [K05142]
* TNFRSF8 (142030923): tumor necrosis factor receptor superfamily member 8 [K05145]
* TNFRSF11A (142042413): tumor necrosis factor receptor superfamily member 11A [K05147]
* TNFRSF11B (142029266): tumor necrosis factor receptor superfamily member 11B [K05148]
* TNFRSF13B (142045309): tumor necrosis factor receptor superfamily member 13B [K05150]
* TNFRSF13C (142041788): tumor necrosis factor receptor superfamily member 13C [K05151]
* TNFRSF14 (142030811): tumor necrosis factor receptor superfamily member 14 [K05152]
* TNFRSF17 (142045210): tumor necrosis factor receptor superfamily member 17 [K05153]
* TNFRSF18 (142030859): tumor necrosis factor receptor superfamily member 18 [K05154]
* TNFRSF19 (142041663): tumor necrosis factor receptor superfamily member 19 [K05155]
* RELT (142041612): tumor necrosis factor receptor superfamily member 19-like [K05156]
* TNFRSF21 (142040782): tumor necrosis factor receptor superfamily member 21 [K05157]
* TNFRSF25 (142030783): tumor necrosis factor receptor superfamily member 25 [K05160]
* EDAR (142044711): tumor necrosis factor receptor superfamily member EDAR [K05162]
* EDA2R (142043271): tumor necrosis factor receptor superfamily member 27 [K05163]
* IL17RA (142041936): interleukin 17 receptor A [K05164]
* IL17RC (142042940): interleukin 17 receptor C [K05166]
* IL18R1 (142044601): interleukin 18 receptor 1 [K05173]
* IL18RAP (142044651): interleukin 18 receptor accessory protein [K05174]
* IL6 (142041606): LOW QUALITY PROTEIN: interleukin-6 [K05405]
* IL12A (142032564): interleukin-12 subunit alpha [K05406]
* 142027079: interferon alpha [K05414]
* 142027148: interferon alpha [K05414]
* 142026446: interferon beta [K05415]
* 142026453: interferon beta [K05415]
* 142026483: interferon beta [K05415]
* 142026490: interferon beta [K05415]
* 142026496: interferon beta [K05415]
* 142026583: interferon beta [K05415]
* 142026586: interferon beta [K05415]
* 142026594: interferon beta [K05415]
* 142026595: interferon beta [K05415]
* 142026597: interferon beta [K05415]
* 142026598: interferon beta [K05415]
* 142026600: interferon beta [K05415]
* 142026601: interferon beta [K05415]
* 142026603: interferon beta [K05415]
* 142026604: interferon beta [K05415]
* 142026605: interferon beta [K05415]
* 142026614: interferon beta [K05415]
* 142026615: interferon beta [K05415]
* 142026617: interferon beta [K05415]
* 142026619: interferon beta [K05415]
* 142026620: interferon beta [K05415]
* 142026788: interferon beta [K05415]
* 142027011: interferon beta [K05415]
* 142027012: interferon beta [K05415]
* LIF (142036468): leukemia inhibitory factor [K05419]
* CNTF (142040562): ciliary neurotrophic factor [K05420]
* LEP (142030509): leptin [K05424]
* 142032025: interleukin 12B [K05425]
* IL12B (142044363): interleukin-12 subunit beta [K05425]
* IL23A (142041095): interleukin 23 subunit alpha [K05426]
* IL4 (142044524): interleukin 4 [K05430]
* IL7 (142029131): interleukin 7 [K05431]
* IL15 (142034468): interleukin 15 [K05433]
* IL21 (142029936): interleukin 21 [K05434]
* 142035115: growth hormone [K05438]
* PRL (142042325): prolactin [K05439]
* 142045546: prolactin [K05439]
* IL10 (142043663): interleukin 10 [K05443]
* IL22 (142045026): interleukin 22 [K05445]
* IL26 (142044994): interleukin 26 [K05446]
* CSF1 (142043753): macrophage colony-stimulating factor 1 [K05453]
* TNFSF11 (142039421): tumor necrosis factor ligand superfamily member 11 [K05473]
* TNFSF13B (142039438): tumor necrosis factor ligand superfamily member 13B [K05476]
* TNFSF14 (142030473): tumor necrosis factor ligand superfamily member 14 [K05477]
* TNFSF15 (142043779): tumor necrosis factor ligand superfamily member 15 [K05478]
* EDA (142043160): ectodysplasin-A [K05480]
* IL18 (142034233): LOW QUALITY PROTEIN: interleukin-18 [K05482]
* 142038303: interleukin 36 receptor antagonist protein [K05483]
* 142041165: interleukin 17A [K05489]
* IL17B (142044402): interleukin 17B [K05490]
* IL17C (142036233): interleukin 17C [K05491]
* 142041164: interleukin 17F [K05494]
* GDF1 (142035642): growth differentiation factor 1 [K05495]
* BMP3 (142036537): bone morphogenetic protein 3 [K05496]
* MSTN (142031112): growth differentiation factor 8 [K05497]
* INHA (142031334): inhibin, alpha [K05500]
* GDF2 (142030650): growth differentiation factor 2 [K05503]
* GDF15 (142035655): growth differentiation factor 15 [K05504]
* 142034051: C motif chemokine [K05507]
* 142036843: C-X3-C motif chemokine 1 [K05508]
* CD4 (142034078): T-cell surface glycoprotein CD4 [K06454]
* THPO (142033316): thrombopoietin [K06854]
* 142031474: interleukin 8 [K10030]
* 142031514: interleukin 8 [K10030]
* 142036311: interleukin 8 [K10030]
* 142036734: interleukin 8 [K10030]
* CXCL12 (142030210): C-X-C motif chemokine 12 [K10031]
* CXCL14 (142044119): C-X-C motif chemokine 14 [K10033]
* 142033390: C-C motif chemokine 5 [K12499]
* 142033389: C-C motif chemokine 4 [K12964]
* 142033392: C-C motif chemokine 4 [K12964]
* TGFB1 (142026890): transforming growth factor beta-1 [K13375]
* TGFB2 (142037912): transforming growth factor beta-2 [K13376]
* TGFB3 (142032054): transforming growth factor beta-3 [K13377]
* ACVR1B (142040998): activin receptor type-1B [K13567; EC 2.7.11.30]
* ACVR1C (142031518): activin receptor type-1C [K13568; EC 2.7.11.30]
* BMPR1B (142032299): bone morphogenetic protein receptor type-1B [K13578; EC 2.7.11.30]
* ACVRL1 (142040999): activin receptor-like kinase 1 [K13594; EC 2.7.11.30]
* ACVR2B (142038914): activin receptor type-2B [K13596; EC 2.7.11.30]
* CCL20 (142033354): C-C motif chemokine 20 [K14625]
* BMP6 (142042470): bone morphogenetic protein 6 [K16620]
* BMP7 (142026660): bone morphogenetic protein 7 [K16621]
* 142040098: bone morphogenetic protein 8 [K16622]
* GDF6 (142029192): growth differentiation factor 6 [K20012]
* GDF7 (142041179): growth differentiation factor 7 [K20013]
* CCL17 (142036285): C-C motif chemokine 17 [K21083]
* IL16 (142039026): interleukin 16 [K22628]
* IL31RA (142027416): interleukin 31 receptor subunit alpha [K22630]
* IL34 (142036268): interleukin 34 [K22633]
* 142043922: interleukin 20 [K22667]
* 142031062: interferon lambda 2/3 [K22669]
* GDF9 (142044392): growth differentiation factor 9 [K22673]
* GDF10 (142030198): growth differentiation factor 10 [K22674]
* GDF11 (142041064): growth differentiation factor 11 [K22679]
* 142041271: inhibin beta C chain [K22688]
* 142041272: inhibin beta E chain [K22689]
* EBI3 (142035722): interleukin 27 subunit beta [K24476]
* RELL1 (142029434): RELT-like protein [K26541]
* RELL2 (142044248): RELT-like protein [K26541]
